Organism: Kribbella sandramycini. Proteins placed by automatic annotation (unreviewed entries).

Sub-pathway: (S)-tetrahydrodipicolinate from L-aspartate
Step 1 of 4: aspartate kinase (EC 2.7.2.4). Genes: HPO96_32455 (A0A7Y4L893)
  L-aspartate + ATP = 4-phospho-L-aspartate + ADP [RHEA:23776]
Step 2 of 4: aspartate-semialdehyde dehydrogenase (EC 1.2.1.11). Genes: asd (HPO96_03760, A0A7Y4KVJ5), asd (HPO96_32460, A0A7Y4P253)
  L-aspartate 4-semialdehyde + phosphate + NADP(+) = 4-phospho-L-aspartate + NADPH + H(+) [RHEA:24284]
Step 3 of 4: 4-hydroxy-tetrahydrodipicolinate synthase (EC 4.3.3.7). Genes: dapA (HPO96_00675, A0A7Y4NYA6), dapA (HPO96_36030, A0A7Y4P3A2)
  L-aspartate 4-semialdehyde + pyruvate = (2S,4S)-4-hydroxy-2,3,4,5-tetrahydrodipicolinate + H2O + H(+) [RHEA:34171]
Step 4 of 4: 4-hydroxy-tetrahydrodipicolinate reductase (EC 1.17.1.8). Genes: dapB (HPO96_00750, A0A7Y4NYB2)
  (S)-2,3,4,5-tetrahydrodipicolinate + NADP(+) + H2O = (2S,4S)-4-hydroxy-2,3,4,5-tetrahydrodipicolinate + NADPH + H(+) [RHEA:35331]
  (S)-2,3,4,5-tetrahydrodipicolinate + NAD(+) + H2O = (2S,4S)-4-hydroxy-2,3,4,5-tetrahydrodipicolinate + NADH + H(+) [RHEA:35323]

Sub-pathway: LL-2,6-diaminopimelate from (S)-tetrahydrodipicolinate (succinylase route)
Step 1 of 3: 2,3,4,5-tetrahydropyridine-2,6-dicarboxylate N-succinyltransferase (EC 2.3.1.117). Genes: dapD (HPO96_23460, A0A7Y4L2P6)
  (S)-2,3,4,5-tetrahydrodipicolinate + succinyl-CoA + H2O = (S)-2-succinylamino-6-oxoheptanedioate + CoA [RHEA:17325]
Step 3 of 3: succinyl-diaminopimelate desuccinylase (EC 3.5.1.18). Genes: HPO96_01685 (A0A7Y4KUL3)
  N-succinyl-(2S,6S)-2,6-diaminopimelate + H2O = (2S,6S)-2,6-diaminopimelate + succinate [RHEA:22608]

Sub-pathway: DL-2,6-diaminopimelate from LL-2,6-diaminopimelate
Step 1 of 1: diaminopimelate epimerase (EC 5.1.1.7). Genes: dapF (HPO96_25790, A0A7Y4L3J1)
  (2S,6S)-2,6-diaminopimelate = meso-2,6-diaminopimelate [RHEA:15393]

Sub-pathway: L-lysine from DL-2,6-diaminopimelate
Step 1 of 1: diaminopimelate decarboxylase (EC 4.1.1.20). Genes: lysA (HPO96_27525, A0A7Y4L647)
  meso-2,6-diaminopimelate + H(+) = L-lysine + CO2 [RHEA:15101]

Pathway: L-lysine biosynthesis via DAP pathway (amino-acid biosynthesis) in Kribbella sandramycini.
